# Amino acid metabolism > biosynthesis > aspartate family > aspartate-derived amino acids > methionine > salvage pathway > acireductone dioxygenase (ARD)

Organism: Oropetium thomaeum
Source: MapMan bin assignment (PLAZA 5.0)

Genes assigned to this bin (2):
- Ot_Chr1_g25842
- Ot_Chr4_g00156

Identifier: 4.1.2.2.6.4.5
Parent bin: Amino acid metabolism > biosynthesis > aspartate family > aspartate-derived amino acids > methionine > salvage pathway
